Organism: Cajanus Cajan
Source: PigeonpeaCyc enzyme list, placed on PMN pathways by enzyme name (computationally predicted pathway/genome database)

Reaction steps:
1. L-cysteine + an [L-cysteine desulfurase]-L-cysteine <=> L-alanine + an [L-cysteine desulfurase]-S-sulfanyl-L-cysteine (EC 2.8.1.7)
   enzyme: L-cysteine:[protein cysteine] sulfurtransferase, encoded by CAJAN_37383.1, CAJAN_10697.1, CAJAN_13000.1, CAJAN_23472.1, CAJAN_23515.1, CAJAN_23516.1

Genes (6): CAJAN_37383.1, CAJAN_10697.1, CAJAN_13000.1, CAJAN_23472.1, CAJAN_23515.1, CAJAN_23516.1

Pathway name: L-alanine biosynthesis III

Identifier: PWY0-1021
Pathway class: L-alanine Biosynthesis
Evidence in the reference record: experimental

Summary (from the reference record of this pathway):
General background: The formation of alanine, one of the most abundant amino acids in plants can be synthesized in plants via two pathways; the formation of alanine from pyruvate (see L-alanine biosynthesis II) and the usage of L-cysteine as a substrate to produce L-alanine and elemental sulfur (this pathway). The enzyme catalyzing the latter, i.e. cysteine desulfurases are essential enzymes which have been found to be required in all living organisms for the synthesis of iron-sulfur (Fe-S) clusters (for review see [PMID 15951221]). Beside the formation of those Fe-S clusters the cysteine desulfurases are involved in a number of more unspecific functions through their sulfur transferase activity. Most notably is their involvement in the PWY-5354-ARA and superpathway of thiamine diphosphate biosynthesis I which constitute cofactors essential for numerous reactions in plants (e.g. [PMID 11578927] as well as their participation in photosynthetic processes About the pathway: Arabidopsis thaliana contains two cysteine desulfurases located in mitochondria and chloroplasts. The plastidic cysteine desulfurase, i.e. NFS2 (AT1G08490) has been investigated in some detail revealing the involvement of the enzyme in Fe-S cluster biosynthesis and/or Selenium metabolism [PMID 12033984] [PMID 12427997]. The mitochondrial form of cysteine desulfurase, i.e. NFS1 (AT5G65720) has been discussed as a proof for the existence of a conserved Fe/S-cluster biosynthesis in mitochondria which is probably linked to intracellular iron homeostasis [PMID 11158531]. Proteins involved in the sulfur (SUF) protein-mediated Fe-S cluster biogenesis such as AtSufE have been shown to induce both the mitochondrial and the plastidic form of cysteine desulfursase [PMID 16437155]. Silencing of the plastidic cysteine desulfurase did not influence the mitochondrial form corroborating the finding that mitochondria and chloroplasts have separate, crucial cysteine desulfurases and Fe-S cluster assembly mechanisms [PMID 17372218].
